L-valine biosynthesis in Corticimicrobacter populi

Class: Amino-acid biosynthesis. Proteins placed by automatic annotation (unreviewed entries).

Sub-pathway: L-valine from pyruvate
Step 1 of 4: acetolactate synthase (EC 2.2.1.6). Genes: ilvB (DD235_11995, A0A2V1JZM8), DD235_09070 (A0A2V1K0D2), DD235_09065 (A0A2V1K1W4)
  2 pyruvate + H(+) = (2S)-2-acetolactate + CO2 [RHEA:25249]
Step 2 of 4: ketol-acid reductoisomerase (NADP(+)) (EC 1.1.1.86); ketol-acid reductoisomerase [NAD(P)(+)] (EC 1.1.1.383). Genes: ilvC (DD235_09060, A0A2V1JXD7)
  (2R)-2,3-dihydroxy-3-methylbutanoate + NADP(+) = (2S)-2-acetolactate + NADPH + H(+) [RHEA:22068]
  (2R,3R)-2,3-dihydroxy-3-methylpentanoate + NADP(+) = (S)-2-ethyl-2-hydroxy-3-oxobutanoate + NADPH + H(+) [RHEA:13493]
Step 3 of 4: dihydroxy-acid dehydratase (EC 4.2.1.9). Genes: ilvD (DD235_03085, A0A2V1K7Y5)
  (2R,3R)-2,3-dihydroxy-3-methylpentanoate = (S)-3-methyl-2-oxopentanoate + H2O [RHEA:27694]
  (2R)-2,3-dihydroxy-3-methylbutanoate = 3-methyl-2-oxobutanoate + H2O [RHEA:24809]
Step 4 of 4: branched-chain-amino-acid transaminase (EC 2.6.1.42). Genes: DD235_03220 (A0A2V1K4L3)
  L-valine + 2-oxoglutarate = 3-methyl-2-oxobutanoate + L-glutamate [RHEA:24813]
  L-leucine + 2-oxoglutarate = 4-methyl-2-oxopentanoate + L-glutamate [RHEA:18321]
  L-isoleucine + 2-oxoglutarate = (S)-3-methyl-2-oxopentanoate + L-glutamate [RHEA:24801]
